# SH3KBP1
Organism: Homo sapiens

Predicted complexes listed under this subunit:
1. SH3KBP1, STAP1 [hu.MAP]
2. FAP, SH3KBP1 [Havugimana2012]
3. TATDN1, SH3KBP1, STAP1 [hu.MAP]
4. ASAP2, CBLB, SH3KBP1 [CFinder, Compleat]
5. NPHS1, SH3KBP1, NPHS2 [CFinder, Compleat]
6. MDC1, RTKN2, MICALL1, SH3KBP1, ASAP1 [hu.MAP2]
7. MDC1, RTKN2, MICALL1, SH3KBP1, STAP1 [hu.MAP2]
8. MDC1, RTKN2, MICALL1, SH3KBP1, ARAP1 [hu.MAP2]
9. SYNJ2, MDC1, RTKN2, MICALL1, SH3KBP1 [hu.MAP3]
10. MDC1, RTKN2, MICALL1, SH3KBP1, SH3BP1 [hu.MAP2]
11. MDC1, RTKN2, MICALL1, SH3KBP1, STAP1, CD2AP [hu.MAP2]
12. SYNJ2, MDC1, SH3D19, RTKN2, MICALL1, SH3KBP1 [hu.MAP3]
13. SYNJ2, MDC1, SH3D19, ARHGAP17, RTKN2, SH3KBP1, STAP1, CD2AP [hu.MAP3]
14. SYNJ2, SH3D19, RTKN2, MICALL1, ASAP3, SH3KBP1, ARAP1, ASAP1 [hu.MAP3]
15. SYNJ2, MDC1, SH3D19, ARHGAP17, RTKN2, SH3KBP1, STAP1, SH3BP1, CD2AP [hu.MAP3]
16. SYNJ2, ASAP2, ARHGAP17, RTKN2, MICALL1, ASAP3, SH3KBP1, ASAP1, STAP1, SH3BP1 [hu.MAP2]